Organism: Mus musculus (translated from human by orthology)

Regulation collected from pathway and interaction resources:
- Binding partners, no direction known: Tom1l1 [HPRD, SPIKE; PMID 16169070]

Target: Cwf19l1
Identifier: Q8CI33
Protein name: Pre-mRNA splicing factor CWF19L1